Organism: Glycine max
Source: MapMan bin assignment (MapMan store resource 533)

Genes assigned to this bin (6):
- glyma.05g012900
- HDA17 (histone deacetylase)
- HDA14 (histone deacetylase)
- HDA15 (histone deacetylase)
- HDA6 (histone deacetylase)
- HDA8 (histone deacetylase)

MapMan bin: Chromatin organisation > post-translational histone modification > histone acetylation > HD1-type histone deacetylase family > class-II histone deacetylase
Identifier: 12.3.2.3.2
Parent bin: Chromatin organisation > post-translational histone modification > histone acetylation > HD1-type histone deacetylase family
